Organism: Peucedramus taeniatus. Proteins placed by automatic annotation (unreviewed entries).

Other members. Genes: Fads2 (PEUTAE_R10651, A0A852FN84)

Pathway: polyunsaturated fatty acid biosynthesis (lipid metabolism) in Peucedramus taeniatus.
